MapMan bin: Protein homeostasis > ubiquitin-proteasome system > ubiquitin-fold protein conjugation > RUB/NEDD8 conjugation (neddylation) > RUB activating E1 heterodimer
Species: Populus trichocarpa
Database: MapMan bin assignment (PLAZA 5.0)
Identifier: 19.2.2.3.2
Parent bin: Protein homeostasis > ubiquitin-proteasome system > ubiquitin-fold protein conjugation > RUB/NEDD8 conjugation (neddylation)
Child terms with annotated genes: Protein homeostasis > ubiquitin-proteasome system > ubiquitin-fold protein conjugation > RUB/NEDD8 conjugation (neddylation) > RUB activating E1 heterodimer > large component ECR1 (2); Protein homeostasis > ubiquitin-proteasome system > ubiquitin-fold protein conjugation > RUB/NEDD8 conjugation (neddylation) > RUB activating E1 heterodimer > small component AXR1/AXL (2)

Protein homeostasis > ubiquitin-proteasome system > ubiquitin-fold protein conjugation > RUB/NEDD8 conjugation (neddylation) > RUB activating E1 heterodimer > large component ECR1 (2):
LOC7454255, LOC7497959

Protein homeostasis > ubiquitin-proteasome system > ubiquitin-fold protein conjugation > RUB/NEDD8 conjugation (neddylation) > RUB activating E1 heterodimer > small component AXR1/AXL (2):
- LOC18103733 (NEDD8-activating enzyme E1 regulatory subunit AXR1)
- LOC7462056 (NEDD8-activating enzyme E1 regulatory subunit AXR1)
